L-proline biosynthesis in Tetragenococcus halophilus subsp. halophilus

Class: Amino-acid biosynthesis. Proteins placed by automatic annotation (unreviewed entries).

Sub-pathway: L-glutamate 5-semialdehyde from L-glutamate
Step 1 of 2: glutamate 5-kinase (EC 2.7.2.11). Genes: proB (TEHN7118_0433, A0A2H6CRK4)
  L-glutamate + ATP = L-glutamyl 5-phosphate + ADP [RHEA:14877]
Step 2 of 2: glutamate-5-semialdehyde dehydrogenase (EC 1.2.1.41). Genes: proA (TEHN7118_0432, A0A2H6CRL9)
  L-glutamate 5-semialdehyde + phosphate + NADP(+) = L-glutamyl 5-phosphate + NADPH + H(+) [RHEA:19541]

Sub-pathway: L-proline from L-glutamate 5-semialdehyde
Step 1 of 1: pyrroline-5-carboxylate reductase (EC 1.5.1.2). Genes: proC (TEHN7118_1946, A0A2H6CVY9)
  L-proline + NAD(+) = (S)-1-pyrroline-5-carboxylate + NADH + 2 H(+) [RHEA:14105]
  L-proline + NADP(+) = (S)-1-pyrroline-5-carboxylate + NADPH + 2 H(+) [RHEA:14109]
